# RNA processing > organelle machinery

Organism: Anthoceros agrestis
Source: MapMan bin assignment (PLAZA 5.0)

RNA processing > organelle machinery > ribonuclease activities (9):
- AagrBONN_evm.TU.Sc2ySwM_340.482
- AagrBONN_evm.TU.Sc2ySwM_344.3620
- AagrBONN_evm.TU.Sc2ySwM_362.2502
- AagrBONN_evm.TU.Sc2ySwM_340.295
- AagrBONN_evm.TU.Sc2ySwM_362.2750
- AagrBONN_evm.TU.Sc2ySwM_369.157
- AagrBONN_evm.TU.Sc2ySwM_344.2242__2243
- AagrBONN_evm.TU.Sc2ySwM_368.983
- AagrBONN_evm.TU.Sc2ySwM_117.679

RNA processing > organelle machinery > RNA modification (14):
AagrBONN_evm.TU.Sc2ySwM_362.1618, AagrBONN_evm.TU.Sc2ySwM_228.2079, AagrBONN_evm.TU.Sc2ySwM_368.2116, AagrBONN_evm.TU.Sc2ySwM_117.1075, AagrBONN_evm.TU.Sc2ySwM_344.205, AagrBONN_evm.TU.Sc2ySwM_117.3752, AagrBONN_evm.TU.Sc2ySwM_228.2622, AagrBONN_evm.TU.Sc2ySwM_368.606, AagrBONN_evm.TU.Sc2ySwM_369.443, AagrBONN_evm.TU.Sc2ySwM_340.361, AagrBONN_evm.TU.Sc2ySwM_117.1827, AagrBONN_evm.TU.Sc2ySwM_117.2521, AagrBONN_evm.TU.Sc2ySwM_117.3048, AagrBONN_evm.TU.Sc2ySwM_344.1953

RNA processing > organelle machinery > pre-mRNA splicing (14):
AagrBONN_evm.TU.Sc2ySwM_344.1486, AagrBONN_evm.TU.Sc2ySwM_344.2181, AagrBONN_evm.TU.Sc2ySwM_228.3608, AagrBONN_evm.TU.Sc2ySwM_344.1734, AagrBONN_evm.TU.Sc2ySwM_362.2523, AagrBONN_evm.TU.Sc2ySwM_362.2365, AagrBONN_evm.TU.Sc2ySwM_117.1043, AagrBONN_evm.TU.Sc2ySwM_228.5733, AagrBONN_evm.TU.Sc2ySwM_368.879, AagrBONN_evm.TU.Sc2ySwM_228.384, AagrBONN_evm.TU.Sc2ySwM_117.3400, AagrBONN_evm.TU.Sc2ySwM_228.3291, AagrBONN_evm.TU.Sc2ySwM_344.5085, AagrBONN_evm.TU.Sc2ySwM_368.530

RNA processing > organelle machinery > post-transcriptional gene expression regulation (5):
AagrBONN_evm.TU.Sc2ySwM_228.3517, AagrBONN_evm.TU.Sc2ySwM_362.1316, AagrBONN_evm.TU.Sc2ySwM_117.255, AagrBONN_evm.TU.Sc2ySwM_368.516, AagrBONN_evm.TU.Sc2ySwM_368.1444

Identifier: 16.11
Parent bin: RNA processing
Child terms with annotated genes: RNA processing > organelle machinery > ribonuclease activities (9); RNA processing > organelle machinery > RNA modification (14); RNA processing > organelle machinery > pre-mRNA splicing (14); RNA processing > organelle machinery > post-transcriptional gene expression regulation (5)
